Nucleotide Metabolism in Flavihumibacter solisilvae 3 3
Subsystem of EMBL GEMs Flavihumibacter solisilvae 3 3, a genome-scale metabolic model of Flavihumibacter solisilvae 3 3. It holds 3 reactions and 3 genes.
The model file names no subsystems; reactions are grouped by the subsystem or pathway that their identifiers have in BiGG, VMH, KEGG or MetaCyc, so a group may be only a fragment of its pathway.

1. Adenylate kinase (Inorganic triphosphate), EC 2.7.4.3
   AMP + Inorganic triphosphate <-> ADP + Diphosphate  (cytosol)
   Genes: WP_039136189.1

2. CTP synthase  NH3, EC 6.3.4.2
   ATP + Ammonium + UTP -> ADP + CTP + 2 H+ + Phosphate  (cytosol)
   Genes: WP_039143057.1

3. 5-Methylcytosine aminohydrolase, EC 3.5.4.1
   H+ + H2O + 5-Methylcytosine <-> Ammonium + Thymine  (cytosol)
   Genes: WP_039139460.1

Genes: WP_039136189.1, WP_039143057.1, WP_039139460.1